MapMan bin: Cellular respiration > pyruvate oxidation > mitochondrial pyruvate dehydrogenase complex > component E1 heterodimer > subunit alpha
Species: Cardamine hirsuta
Database: MapMan bin assignment (PLAZA 5.0)
Identifier: 2.2.1.1.1
Parent bin: Cellular respiration > pyruvate oxidation > mitochondrial pyruvate dehydrogenase complex > component E1 heterodimer

Genes assigned to this bin (2):
- CARHR053170
- CARHR024560
